Polypeptide chain elongation in Thalictrum thalictroides

Class: Protein biosynthesis. Proteins placed by automatic annotation (unreviewed entries).

Other members. Genes: FRX31_034294 (A0A7J6UUI5), FRX31_012977 (A0A7J6WKI2)
